UMP biosynthesis via de novo pathway in Geodermatophilus tzadiensis

Class: Pyrimidine metabolism. Proteins placed by automatic annotation (unreviewed entries).

Sub-pathway: (S)-dihydroorotate from bicarbonate
Step 1 of 3: carbamoyl-phosphate synthase (glutamine-hydrolyzing) (EC 6.3.5.5); glutaminase (EC 3.5.1.2). Genes: carA (LY71_103256, A0A2T0TYD3)
  hydrogencarbonate + L-glutamine + 2 ATP + H2O = carbamoyl phosphate + L-glutamate + 2 ADP + phosphate + 2 H(+) [RHEA:18633]
  L-glutamine + H2O = L-glutamate + NH4(+) [RHEA:15889]
Step 1 of 3: carbamoyl-phosphate synthase (glutamine-hydrolyzing) (EC 6.3.5.5); carbamoyl-phosphate synthase (ammonia) (EC 6.3.4.16). Genes: carB (LY71_103257, A0A2T0TYH0)
  hydrogencarbonate + L-glutamine + 2 ATP + H2O = carbamoyl phosphate + L-glutamate + 2 ADP + phosphate + 2 H(+) [RHEA:18633]
  hydrogencarbonate + NH4(+) + 2 ATP = carbamoyl phosphate + 2 ADP + phosphate + 2 H(+) [RHEA:18029]
Step 2 of 3: aspartate carbamoyltransferase (EC 2.1.3.2). Genes: pyrB (LY71_103254, A0A2T0TYH8)
  carbamoyl phosphate + L-aspartate = N-carbamoyl-L-aspartate + phosphate + H(+) [RHEA:20013]
Step 3 of 3: dihydroorotase (EC 3.5.2.3). Genes: pyrC (LY71_103255, A0A2T0TYE7)
  (S)-dihydroorotate + H2O = N-carbamoyl-L-aspartate + H(+) [RHEA:24296]

Sub-pathway: UMP from orotate
Step 1 of 2: orotate phosphoribosyltransferase (EC 2.4.2.10). Genes: pyrE (LY71_12327, A0A2T0SWF4)
  orotidine 5'-phosphate + diphosphate = orotate + 5-phospho-alpha-D-ribose 1-diphosphate [RHEA:10380]
Step 2 of 2: orotidine-5'-phosphate decarboxylase (EC 4.1.1.23). Genes: pyrF (LY71_103259, A0A2T0TYD0)
  orotidine 5'-phosphate + H(+) = UMP + CO2 [RHEA:11596]
